23S rRNA modification in Candidatus Methanoperedenaceae archaeon GB37

Genome GCA_905171695.1 (Euryarchaeota); 1 of 12 orthologous groups present.

- RlmE, 23S rRNA U2552 (ribose-2'-O)-methylase RlmE/FtsJ (COG0293; EC 2.1.1.166): AIOGIFDO_00356 (CAD7768609.1, 252 aa)
  uridine(2552) in 23S rRNA + S-adenosyl-L-methionine = 2'-O-methyluridine(2552) in 23S rRNA + S-adenosyl-L-homocysteine + H(+)
Not found in this genome: RlmF (COG3129), RlmH (COG1576), RlmJ (COG2961), RlmK (COG1092), RlmL (COG0116), RlmM (COG2933), RlmN (COG0820), RlhA (COG0826), RluA (COG0564), MrnC (COG1939), YhaM (COG3481)
